MapMan bin: DNA damage response > homologous recombination repair (HR) > Smc5-Smc6 complex > NSE1-NSE3-NSE4 subcomplex > ubiquitin ligase component NSE1
Species: Oryza brachyantha
Database: MapMan bin assignment (PLAZA 5.0)
Identifier: 14.3.6.2.2
Parent bin: DNA damage response > homologous recombination repair (HR) > Smc5-Smc6 complex > NSE1-NSE3-NSE4 subcomplex

Genes assigned to this bin (2):
- LOC102715160 (uncharacterized LOC102715160)
- OB11G11440
